# DNA damage response > mismatch repair (MMR) > MLH1-PMS1 heterodimer > component MLH1

Organism: Physcomitrium patens
Source: MapMan bin assignment (PLAZA 5.0)

Genes assigned to this bin (1):
- LOC112287819 (DNA mismatch repair protein MLH1)

Identifier: 14.7.2.1
Parent bin: DNA damage response > mismatch repair (MMR) > MLH1-PMS1 heterodimer
